EMBL GEMs Gordonia desulfuricans NBRC 100010: Transport, Outer Membrane Porin
Organism: Gordonia desulfuricans NBRC 100010
38 reactions.
The model file names no subsystems; reactions are grouped by the subsystem or pathway that their identifiers have in BiGG, VMH, KEGG or MetaCyc, so a group may be only a fragment of its pathway.

- L-alanine-D-glutamate-meso-2,6-diaminoheptanedioate-D-alanine [extracellular space] <-> L-alanine-D-glutamate-meso-2,6-diaminoheptanedioate-D-alanine [periplasm]. LalaDgluMdapDala (pentapeptide) transport via diffusion (extracellular to periplasm), no gene assigned.
- Allantoin [extracellular space] <-> Allantoin [periplasm]. Allantoin transport via diffusion (extracellular to periplasm), no gene assigned.
- N-Acetyl-D-glucosamine(anhydrous)N-Acetylmuramic acid [extracellular space] <-> N-Acetyl-D-glucosamine(anhydrous)N-Acetylmuramic acid [periplasm]. GlcNAc-anhMurNAc transport via diffusion (extracellular to periplasm), no gene assigned.
- L-Asparagine [extracellular space] <-> L-Asparagine [periplasm]. L-asparagine transport via diffusion (extracellular to periplasm), no gene assigned.
- Butanesulfonate [extracellular space] <-> Butanesulfonate [periplasm]. Butanesulfonate transport via diffusion (extracellular to periplasm), no gene assigned.
- Calcium [extracellular space] <-> Calcium [periplasm]. Calcium (Ca+2) transport via diffusion (extracellular to periplasm) (EC 3.6.3.8), no gene assigned.
- Cadmium [extracellular space] <-> Cadmium [periplasm]. Cadmium (Cd+2) transport via diffusion (extracellular to periplasm), no gene assigned.
- Citrate [extracellular space] <-> Citrate [periplasm]. Citrate transport via diffusion (extracellular to periplasm), no gene assigned.
- Chloride [extracellular space] <-> Chloride [periplasm]. Chloride (Cl-1) transport via diffusion (extracellular to periplasm), no gene assigned.
- Co2+ [extracellular space] <-> Co2+ [periplasm]. Cobalt (Co+2) transport via diffusion (extracellular to periplasm), no gene assigned.
- L-Carnitine [extracellular space] <-> L-Carnitine [periplasm]. L-carnitine transport via diffusion (extracellular to periplasm), no gene assigned.
- L-Cysteine [extracellular space] <-> L-Cysteine [periplasm]. L-cysteine transport via diffusion (extracellular to periplasm), no gene assigned.
- D-Alanine [extracellular space] <-> D-Alanine [periplasm]. D-Alanine transport via diffusion (extracellular to periplasm), no gene assigned.
- Decanoate (n-C10:0) [extracellular space] <-> Decanoate (n-C10:0) [periplasm]. Decanoate transport via diffusion (extracellular to periplasm), no gene assigned.
- Ethanesulfonate [extracellular space] <-> Ethanesulfonate [periplasm]. Ethanesulfonate transport via diffusion (extracellular to periplasm), no gene assigned.
- Formamide [extracellular space] <-> Formamide [periplasm]. Formamide transport via diffusion extracellular to periplasm, no gene assigned.
- D-Fructose [extracellular space] <-> D-Fructose [periplasm]. D-fructose transport via diffusion (extracellular to periplasm), no gene assigned.
- Fumarate [extracellular space] <-> Fumarate [periplasm]. Fumarate transport via diffusion (extracellular to periplasm), no gene assigned.
- D-Glucose [extracellular space] <-> D-Glucose [periplasm]. Glucose transport via diffusion (extracellular to periplasm), no gene assigned.
- D-Glucuronate [extracellular space] <-> D-Glucuronate [periplasm]. D-glucuronat transport via diffusion (extracellular to periplasm), no gene assigned.
- Glycine betaine [extracellular space] <-> Glycine betaine [periplasm]. Glycine betaine transport via diffusion (extracellular to periplasm), no gene assigned.
- H2O [extracellular space] <-> H2O [periplasm]. H2O transport via diffusion (extracellular to periplasm), spontaneous (no gene).
- Hg2+ [extracellular space] <-> Hg2+ [periplasm]. Mercury (Hg+2) transport via diffusion (extracellular to periplasm), no gene assigned.
- L-Histidine [extracellular space] <-> L-Histidine [periplasm]. L-histidine transport via diffusion (extracellular to periplasm), no gene assigned.
- Hexanoate (n-C6:0) [extracellular space] <-> Hexanoate (n-C6:0) [periplasm]. Hexanoate transport via diffusion (extracellular to periplasm), no gene assigned.
- Isethionic acid [extracellular space] <-> Isethionic acid [periplasm]. Isethionate transport via diffusion (extracellular to periplasm), no gene assigned.
- Magnesium [extracellular space] <-> Magnesium [periplasm]. Magnesium (Mg+2) transport via diffusion (extracellular to periplasm), no gene assigned.
- Methanesulfonate [extracellular space] <-> Methanesulfonate [periplasm]. Methanesulfonate transport via diffusion (extracellular to periplasm), no gene assigned.
- Ammonium [extracellular space] <-> Ammonium [periplasm]. Ammonia transport via diffusion (extracellular to periplasm), spontaneous (no gene).
- Octanoate (n-C8:0) [extracellular space] <-> Octanoate (n-C8:0) [periplasm]. Octanoate transport via diffusion (extracellular to periplasm), no gene assigned.
- Propionate (n-C3:0) [extracellular space] <-> Propionate (n-C3:0) [periplasm]. Propionate transport via diffusion, no gene assigned.
- Putrescine [extracellular space] <-> Putrescine [periplasm]. Putrescine transport via diffusion (extracellular to periplasm), no gene assigned.
- D-Ribose [extracellular space] <-> D-Ribose [periplasm]. Ribose transport via diffusion (extracellular to periplasm), no gene assigned.
- Shikimate [extracellular space] <-> Shikimate [periplasm]. Shikimate transport via diffusion (extracellular to periplasm), no gene assigned.
- Spermidine [extracellular space] <-> Spermidine [periplasm]. Spermidine transport via diffusion (extracellular to periplasm), no gene assigned.
- D-tartrate [extracellular space] <-> D-tartrate [periplasm]. D-tartrate transport via diffusion (extracellular to periplasm), no gene assigned.
- Uracil [extracellular space] <-> Uracil [periplasm]. Uracil transport via diffusion (extracellular to periplasm), no gene assigned.
- Zinc [extracellular space] <-> Zinc [periplasm]. Zinc (Zn+2) transport via diffusion (extracellular to periplasm), no gene assigned.